(S)-3-hydroxy-3-methylglutaryl-CoA degradation in Bimuria novae-zelandiae CBS 107.79

Class: Metabolic intermediate metabolism. Proteins placed by automatic annotation (unreviewed entries).

Sub-pathway: acetoacetate from (S)-3-hydroxy-3-methylglutaryl-CoA
Step 1 of 1: hydroxymethylglutaryl-CoA lyase (EC 4.1.3.4). Genes: BU23DRAFT_550434 (A0A6A5VLK4)
  (3S)-3-hydroxy-3-methylglutaryl-CoA = acetoacetate + acetyl-CoA [RHEA:24404]
